Methionine biosynthesis in Brachyspira intermedia PWSA

Genome GCF_000223215.1 (Spirochaetota); 6 of 10 orthologous groups present.

- ThrA, Homoserine dehydrogenase (COG0460; EC 1.1.1.3): BINT_RS06685 (WP_014487797.1, 417 aa)
- MET2, Homoserine O-acetyltransferase (COG2021; EC 2.3.1.31): BINT_RS01570 (WP_014486806.1, 367 aa)
- MET17, O-acetylhomoserine sulfhydrylase (COG2873; EC 2.5.1.49): BINT_RS01575 (WP_014486807.1, 431 aa)
- MetH1, Methionine synthase I (cobalamin-dependent), methyltransferase domain (COG0646; EC 2.1.1.13): BINT_RS07225 (WP_014487909.1, 874 aa)
- MetH2, Methionine synthase I, cobalamin-binding domain (COG1410; EC 2.1.1.13): BINT_RS07225 (WP_014487909.1, 874 aa), BINT_RS07230 (WP_014487910.1, 270 aa)
- MetK, S-adenosylmethionine synthetase (COG0192; EC 2.5.1.6): BINT_RS11110 (WP_014488673.1, 394 aa)
Not found in this genome: MetA (COG1897), MetC (COG0626), MetE (COG0620), MetK2 (COG1812)
